Organism: Arabidopsis thaliana
Source: PlantRegMap
Method: promoter scan with the factor's binding motif, no further support

Genes with the motif in their promoter (170):
ALDH11A3, APS2, ARF17, AT1G03250, AT1G07940, AT1G12290, AT1G14220, AT1G15120, AT1G16445, AT1G19200, AT1G23610, AT1G27860, AT1G28135, AT1G28500, AT1G32360, AT1G34041, AT1G34070, AT1G35780, AT1G51610, AT1G52460, AT1G54880, AT1G55700, AT1G57720, AT1G60370, AT1G61410,
AT1G61415, AT1G62301, AT1G64180, AT1G64470, AT1G66553, AT1G70640, AT1G73325, AT1G78150, AT1G78720, AT1G79060, AT2G04305, AT2G15690, AT2G16595, AT2G17660, AT2G18670, AT2G23171, AT2G28920, AT2G29810, AT2G30530, AT2G33160, AT2G33250, AT2G34280, AT2G34810, AT2G40500, AT2G46940,
AT3G03773, AT3G04210, AT3G04760, AT3G05425, AT3G05430, AT3G10195, AT3G10200, AT3G10210, AT3G11591, AT3G13820, AT3G15630, AT3G23170, AT3G27860, AT3G33187, AT3G43990, AT3G45210, AT3G48710, AT3G49551, AT3G49744, AT3G53840, AT3G55710, AT3G56130, AT3G59320, AT3G61340, AT4G03450,
AT4G05040, AT4G08878, AT4G15810, AT4G15820, AT4G17483, AT4G17616, AT4G25150, AT4G26540, AT4G29970, AT4G33700, AT4G36750, AT4G39630, AT5G06890, AT5G07770, AT5G09570, AT5G12100, AT5G13440, AT5G14330, AT5G17340, AT5G20885, AT5G22210, AT5G24890, AT5G28300, AT5G38180, AT5G47210,
AT5G47928, AT5G48775, AT5G50270, AT5G54710, AT5G56730, AT5G63900, ATM1, CAM1, CAT6, CDKB2;2, COBL11, CPK21, CSDP1, CXIP4, CYP71B4, DGK5, EMB2804, ERF15, EXPA2, FAD6, FUS9, GATL6, GGT1, GPT2, HAG1,
HCHIB, HDH, HIR2, HMA2, IWS1, LBD14, MCC1, MET1, MIR826a, MYB22, NDPK1, NGA3, NP2, PAP23, PAP25, PFK7, PGM2, PIRL6, PPC3, PRA1.B4, PRXCB, PUP14, PYM, RABG3c, RLP50,
RPP4, RR22, RTFL12, RTM1, SCL14, SCRL3, SIZ1, SKIP4, SPS2F, SYP31, TBL11, TDP1, TPX2, TRM34, TRP1, UK/UPRT1, UMAMIT38, VAM3, XID, ZIM

Regulon: AT2G20400 targets
Family: G2-like
Product: myb-like HTH transcriptional regulator family protein
